L-tyrosine biosynthesis in Brumicola pallidula DSM 14239 = ACAM 615

Class: Amino-acid biosynthesis. Proteins placed by automatic annotation (unreviewed entries).

Other members. Genes: tyrA (GPAL_1551, K6ZYP1)
